MapMan bin: Photosynthesis > photophosphorylation > photosystem II > repair and reassembly cycle
Species: Chlamydomonas reinhardtii
Database: MapMan bin assignment (PLAZA 5.0)
Identifier: 1.1.1.4
Parent bin: Photosynthesis > photophosphorylation > photosystem II
Child terms with annotated genes: Photosynthesis > photophosphorylation > photosystem II > repair and reassembly cycle > protease (FtsH1/5) (1); Photosynthesis > photophosphorylation > photosystem II > repair and reassembly cycle > protease (FtsH2/8) (1); Photosynthesis > photophosphorylation > photosystem II > repair and reassembly cycle > stabilizing factor (ELIP) (8); Photosynthesis > photophosphorylation > photosystem II > repair and reassembly cycle > repair factor (PPL1) (1); Photosynthesis > photophosphorylation > photosystem II > repair and reassembly cycle > photoprotective factor (MPH1) (1); Photosynthesis > photophosphorylation > photosystem II > repair and reassembly cycle > assembly factor (HHL1) (1); Photosynthesis > photophosphorylation > photosystem II > repair and reassembly cycle > assembly factor (MET1) (1); Photosynthesis > photophosphorylation > photosystem II > repair and reassembly cycle > assembly factor (CYP38) (1)

Photosynthesis > photophosphorylation > photosystem II > repair and reassembly cycle > protease (FtsH1/5) (1):
- CHLRE_12g485800v5 (uncharacterized protein)

Photosynthesis > photophosphorylation > photosystem II > repair and reassembly cycle > protease (FtsH2/8) (1):
CHLRE_17g720050v5

Photosynthesis > photophosphorylation > photosystem II > repair and reassembly cycle > stabilizing factor (ELIP) (8):
- CHLRE_09g393173v5 (uncharacterized protein)
- CHLRE_07g320400v5 (uncharacterized protein)
- CHLRE_08g384650v5 (uncharacterized protein)
- CHLRE_07g320450v5 (uncharacterized protein)
- CHLRE_16g679250v5 (uncharacterized protein)
- CHLRE_14g626750v5 (uncharacterized protein)
- CHLRE_09g394325v5 (uncharacterized protein)
- CHLRE_04g211850v5 (uncharacterized protein)

Photosynthesis > photophosphorylation > photosystem II > repair and reassembly cycle > repair factor (PPL1) (1):
- CHLRE_12g509050v5 (uncharacterized protein)

Photosynthesis > photophosphorylation > photosystem II > repair and reassembly cycle > photoprotective factor (MPH1) (1):
- CHLRE_03g164300v5 (uncharacterized protein)

Photosynthesis > photophosphorylation > photosystem II > repair and reassembly cycle > assembly factor (HHL1) (1):
- CHLRE_03g146167v5 (uncharacterized protein)

Photosynthesis > photophosphorylation > photosystem II > repair and reassembly cycle > assembly factor (MET1) (1):
CHLRE_01g031100v5

Photosynthesis > photophosphorylation > photosystem II > repair and reassembly cycle > assembly factor (CYP38) (1):
- CHLRE_03g189800v5 (uncharacterized protein)
